Lipid metabolism > glycerolipid biosynthesis > diacylglycerol > phosphatidate phosphatase (LPP-beta)
Eragrostis curvula, MapMan bin assignment (PLAZA 5.0)

Identifier: 5.2.2.2
Parent bin: Lipid metabolism > glycerolipid biosynthesis > diacylglycerol

Genes assigned to this bin (2):
- EJB05_20478
- EJB05_20465
